One subsystem of ecHumanGEM_batch (ecModels, model), a genome-scale metabolic model of Homo sapiens: 221 reactions and 69 genes (part 2 of 2).

112. (No1)
   (alpha-D-Glucosyl)3-(alpha-D-mannosyl)8-beta-D-mannosyl-diacetylchitobiosyl-L-asparagine (protein) [endoplasmic reticulum] + H2O [endoplasmic reticulum] + 6.2704e-07 prot_Q13724 [cytosol] → (alpha-D-Glucosyl)2-(alpha-D-mannosyl)8-beta-D-mannosyl-diacetylchitobiosyl-L-asparagine (protein) [endoplasmic reticulum] + glucose [endoplasmic reticulum]
   Genes: MOGS

113. (No1)
   (alpha-D-Glucosyl)2-(alpha-D-mannosyl)8-beta-D-mannosyl-diacetylchitobiosyl-L-asparagine (protein) [endoplasmic reticulum] + H2O [endoplasmic reticulum] + 6.2704e-07 prot_Q14697 [cytosol] → (alpha-D-Glucosyl)-(alpha-D-mannosyl)8-beta-D-mannosyl-diacetylchitobiosyl-L-asparagine (protein) [endoplasmic reticulum] + glucose [endoplasmic reticulum]
   Genes: GANAB

114. HMR_7288
   (alpha-D-Glucosyl)-(alpha-D-mannosyl)8-beta-D-mannosyl-diacetylchitobiosyl-L-asparagine (protein) + H2O → glucosyl-(alpha-D-mannosyl)7-beta-D-mannosyl-diacetylchitobiosyl-L-asparagine, isoform C (protein) + mannose  (endoplasmic reticulum)

115. (arm)
   glucosyl-(alpha-D-mannosyl)7-beta-D-mannosyl-diacetylchitobiosyl-L-asparagine, isoform C (protein) + H2O → pmet_HMR_7291  (endoplasmic reticulum)
   Genes: MAN1A1 or MAN1C1 or MAN1B1 or MAN1A2

116. (No1)
   7.5075e-05 prot_P33908 [cytosol] + pmet_HMR_7291 [endoplasmic reticulum] → glucosyl-(alpha-D-mannosyl)6-beta-D-mannosyl-diacetylchitobiosyl-L-asparagine (protein) [endoplasmic reticulum] + mannose [endoplasmic reticulum]
   Genes: MAN1A1

117. (No2)
   7.5075e-05 prot_Q9NR34 [cytosol] + pmet_HMR_7291 [endoplasmic reticulum] → glucosyl-(alpha-D-mannosyl)6-beta-D-mannosyl-diacetylchitobiosyl-L-asparagine (protein) [endoplasmic reticulum] + mannose [endoplasmic reticulum]
   Genes: MAN1C1

118. (No3)
   7.5075e-05 prot_Q9UKM7 [cytosol] + pmet_HMR_7291 [endoplasmic reticulum] → glucosyl-(alpha-D-mannosyl)6-beta-D-mannosyl-diacetylchitobiosyl-L-asparagine (protein) [endoplasmic reticulum] + mannose [endoplasmic reticulum]
   Genes: MAN1B1

119. (No4)
   7.5075e-05 prot_O60476 [cytosol] + pmet_HMR_7291 [endoplasmic reticulum] → glucosyl-(alpha-D-mannosyl)6-beta-D-mannosyl-diacetylchitobiosyl-L-asparagine (protein) [endoplasmic reticulum] + mannose [endoplasmic reticulum]
   Genes: MAN1A2

120. HMR_7290
   (alpha-D-Glucosyl)-(alpha-D-mannosyl)8-beta-D-mannosyl-diacetylchitobiosyl-L-asparagine (protein) + H2O → (alpha-D-mannosyl)8-beta-D-mannosyl-diacetylchitobiosyl-L-asparagine (protein) + glucose  (endoplasmic reticulum)

121. (arm)
   (alpha-D-mannosyl)8-beta-D-mannosyl-diacetylchitobiosyl-L-asparagine (protein) + H2O → pmet_HMR_7293  (endoplasmic reticulum)
   Genes: MAN1A1 or MAN1C1 or MAN1B1 or MAN1A2

122. (No1)
   7.5075e-05 prot_P33908 [cytosol] + pmet_HMR_7293 [endoplasmic reticulum] → (alpha-D-mannosyl)7-beta-D-mannosyl-diacetylchitobiosyl-L-asparagine, isoform B (protein) [endoplasmic reticulum] + mannose [endoplasmic reticulum]
   Genes: MAN1A1

123. (No2)
   7.5075e-05 prot_Q9NR34 [cytosol] + pmet_HMR_7293 [endoplasmic reticulum] → (alpha-D-mannosyl)7-beta-D-mannosyl-diacetylchitobiosyl-L-asparagine, isoform B (protein) [endoplasmic reticulum] + mannose [endoplasmic reticulum]
   Genes: MAN1C1

124. (No3)
   7.5075e-05 prot_Q9UKM7 [cytosol] + pmet_HMR_7293 [endoplasmic reticulum] → (alpha-D-mannosyl)7-beta-D-mannosyl-diacetylchitobiosyl-L-asparagine, isoform B (protein) [endoplasmic reticulum] + mannose [endoplasmic reticulum]
   Genes: MAN1B1

125. (No4)
   7.5075e-05 prot_O60476 [cytosol] + pmet_HMR_7293 [endoplasmic reticulum] → (alpha-D-mannosyl)7-beta-D-mannosyl-diacetylchitobiosyl-L-asparagine, isoform B (protein) [endoplasmic reticulum] + mannose [endoplasmic reticulum]
   Genes: MAN1A2

126. (arm)
   (alpha-D-Glucosyl)-(alpha-D-mannosyl)8-beta-D-mannosyl-diacetylchitobiosyl-L-asparagine (protein) + H2O → pmet_HMR_7289  (endoplasmic reticulum)
   Genes: MAN1A1 or MAN1C1 or MAN1B1 or MAN1A2

127. (No1)
   pmet_HMR_7289 [endoplasmic reticulum] + 7.5075e-05 prot_P33908 [cytosol] → glucosyl-(alpha-D-mannosyl)7-beta-D-mannosyl-diacetylchitobiosyl-L-asparagine, isoform B (protein) [endoplasmic reticulum] + mannose [endoplasmic reticulum]
   Genes: MAN1A1

128. HMR_7292
   glucosyl-(alpha-D-mannosyl)7-beta-D-mannosyl-diacetylchitobiosyl-L-asparagine, isoform B (protein) + H2O → glucosyl-(alpha-D-mannosyl)6-beta-D-mannosyl-diacetylchitobiosyl-L-asparagine (protein) + mannose  (endoplasmic reticulum)

129. (No2)
   pmet_HMR_7289 [endoplasmic reticulum] + 7.5075e-05 prot_Q9NR34 [cytosol] → glucosyl-(alpha-D-mannosyl)7-beta-D-mannosyl-diacetylchitobiosyl-L-asparagine, isoform B (protein) [endoplasmic reticulum] + mannose [endoplasmic reticulum]
   Genes: MAN1C1

130. (No3)
   pmet_HMR_7289 [endoplasmic reticulum] + 7.5075e-05 prot_Q9UKM7 [cytosol] → glucosyl-(alpha-D-mannosyl)7-beta-D-mannosyl-diacetylchitobiosyl-L-asparagine, isoform B (protein) [endoplasmic reticulum] + mannose [endoplasmic reticulum]
   Genes: MAN1B1

131. (No4)
   pmet_HMR_7289 [endoplasmic reticulum] + 7.5075e-05 prot_O60476 [cytosol] → glucosyl-(alpha-D-mannosyl)7-beta-D-mannosyl-diacetylchitobiosyl-L-asparagine, isoform B (protein) [endoplasmic reticulum] + mannose [endoplasmic reticulum]
   Genes: MAN1A2

132. (No1)
   dolichyl-diphosphate [endoplasmic reticulum] + H2O [endoplasmic reticulum] + 1.1574e-06 prot_Q86YN1 [cytosol] → dolichyl-phosphate [endoplasmic reticulum] + H+ [endoplasmic reticulum] + Pi [endoplasmic reticulum]
   Genes: DOLPP1

133. (No2)
   pmet_HMR_7285 [endoplasmic reticulum] + 0.00024582 prot_P04843 [cytosol] + 0.00024582 prot_P04844 [cytosol] + 0.00024582 prot_P39656 [cytosol] + 0.00024582 prot_P61803 [cytosol] + 0.00024582 prot_Q13454 [cytosol] + 0.00024582 prot_Q8TCJ2 [cytosol] → (alpha-D-Glucosyl)3-(alpha-D-mannosyl)8-beta-D-mannosyl-diacetylchitobiosyl-L-asparagine (protein) [endoplasmic reticulum] + dolichyl-diphosphate [endoplasmic reticulum] + H+ [endoplasmic reticulum]
   Genes: TUSC3 and RPN2 and DAD1 and STT3B and RPN1 and DDOST

134. (No2)
   pmet_HMR_7281 [endoplasmic reticulum] + 5.0875e-08 prot_Q5I7T1 [cytosol] → (Glc)3 (GlcNAc)2 (Man)9 (PP-Dol)1 [endoplasmic reticulum] + dolichyl-phosphate [endoplasmic reticulum] + H+ [endoplasmic reticulum]
   Genes: ALG10B

135. (No3)
   5.0875e-08 prot_Q9BVK2 [cytosol] + pmet_HMR_7281 [endoplasmic reticulum] → (Glc)3 (GlcNAc)2 (Man)9 (PP-Dol)1 [endoplasmic reticulum] + dolichyl-phosphate [endoplasmic reticulum] + H+ [endoplasmic reticulum]
   Genes: ALG8

136. (No1)
   dolichyl-phosphate-D-mannose [endoplasmic reticulum] + G00006 [endoplasmic reticulum] + 5.0875e-08 prot_Q92685 [cytosol] → dolichyl-phosphate [endoplasmic reticulum] + G10595 [endoplasmic reticulum] + H+ [endoplasmic reticulum]
   Genes: ALG3

137. (arm)
   dolichyl-phosphate-D-mannose + G10595 → pmet_HMR_7275  (endoplasmic reticulum)
   Genes: (DPM1 and DPM2 and DPM3) or ALG9

138. (No1)
   95.7854 prot_O60762 [cytosol] + 95.7854 prot_O94777 [cytosol] + 95.7854 prot_Q9P2X0 [cytosol] + pmet_HMR_7275 [endoplasmic reticulum] → dolichyl-phosphate [endoplasmic reticulum] + G10596 [endoplasmic reticulum] + H+ [endoplasmic reticulum]
   Genes: DPM1 and DPM2 and DPM3

139. (arm)
   dolichyl-phosphate-D-mannose + G10596 → pmet_HMR_7276  (endoplasmic reticulum)
   Genes: ALG12 or ALG3

140. (No1)
   5.0875e-08 prot_Q9BV10 [cytosol] + pmet_HMR_7276 [endoplasmic reticulum] → dolichyl-phosphate [endoplasmic reticulum] + G10597 [endoplasmic reticulum] + H+ [endoplasmic reticulum]
   Genes: ALG12

141. (No1)
   dolichyl-phosphate-D-mannose [endoplasmic reticulum] + G10597 [endoplasmic reticulum] + 5.0875e-08 prot_Q9H6U8 [cytosol] → dolichyl-phosphate [endoplasmic reticulum] + G00007 [endoplasmic reticulum] + H+ [endoplasmic reticulum]
   Genes: ALG9

142. (No2)
   5.0875e-08 prot_Q92685 [cytosol] + pmet_HMR_7276 [endoplasmic reticulum] → dolichyl-phosphate [endoplasmic reticulum] + G10597 [endoplasmic reticulum] + H+ [endoplasmic reticulum]
   Genes: ALG3

143. (No2)
   pmet_HMR_7275 [endoplasmic reticulum] + 5.0875e-08 prot_Q9H6U8 [cytosol] → dolichyl-phosphate [endoplasmic reticulum] + G10596 [endoplasmic reticulum] + H+ [endoplasmic reticulum]
   Genes: ALG9

144. (arm)
   (alpha-D-mannosyl)8-beta-D-mannosyl-diacetylchitobiosyl-L-asparagine (protein) + H2O → pmet_HMR_7308  (Golgi apparatus)
   Genes: MAN1A1 or MAN1C1 or MAN1B1 or MAN1A2

145. (No1)
   7.5075e-05 prot_P33908 [cytosol] + pmet_HMR_7308 [Golgi apparatus] → (alpha-D-mannosyl)7-beta-D-mannosyl-diacetylchitobiosyl-L-asparagine, isoform A (protein) [Golgi apparatus] + mannose [Golgi apparatus]
   Genes: MAN1A1

146. (No2)
   7.5075e-05 prot_Q9NR34 [cytosol] + pmet_HMR_7308 [Golgi apparatus] → (alpha-D-mannosyl)7-beta-D-mannosyl-diacetylchitobiosyl-L-asparagine, isoform A (protein) [Golgi apparatus] + mannose [Golgi apparatus]
   Genes: MAN1C1

147. (No3)
   7.5075e-05 prot_Q9UKM7 [cytosol] + pmet_HMR_7308 [Golgi apparatus] → (alpha-D-mannosyl)7-beta-D-mannosyl-diacetylchitobiosyl-L-asparagine, isoform A (protein) [Golgi apparatus] + mannose [Golgi apparatus]
   Genes: MAN1B1

148. (No4)
   7.5075e-05 prot_O60476 [cytosol] + pmet_HMR_7308 [Golgi apparatus] → (alpha-D-mannosyl)7-beta-D-mannosyl-diacetylchitobiosyl-L-asparagine, isoform A (protein) [Golgi apparatus] + mannose [Golgi apparatus]
   Genes: MAN1A2

149. (arm)
   (alpha-D-mannosyl)8-beta-D-mannosyl-diacetylchitobiosyl-L-asparagine (protein) + H2O → pmet_HMR_7309  (Golgi apparatus)
   Genes: MAN1A1 or MAN1C1 or MAN1B1 or MAN1A2

150. (No1)
   7.5075e-05 prot_P33908 [cytosol] + pmet_HMR_7309 [Golgi apparatus] → (alpha-D-mannosyl)7-beta-D-mannosyl-diacetylchitobiosyl-L-asparagine, isoform C (protein) [Golgi apparatus] + mannose [Golgi apparatus]
   Genes: MAN1A1

151. (arm)
   (alpha-D-mannosyl)7-beta-D-mannosyl-diacetylchitobiosyl-L-asparagine, isoform C (protein) + H2O → pmet_HMR_7314  (Golgi apparatus)
   Genes: MAN1A1 or MAN1C1 or MAN1B1 or MAN1A2

152. (No1)
   7.5075e-05 prot_P33908 [cytosol] + pmet_HMR_7314 [Golgi apparatus] → (alpha-D-mannosyl)6-beta-D-mannosyl-diacetylchitobiosyl-L-asparagine (protein) (C) [Golgi apparatus] + mannose [Golgi apparatus]
   Genes: MAN1A1

153. (No2)
   7.5075e-05 prot_Q9NR34 [cytosol] + pmet_HMR_7314 [Golgi apparatus] → (alpha-D-mannosyl)6-beta-D-mannosyl-diacetylchitobiosyl-L-asparagine (protein) (C) [Golgi apparatus] + mannose [Golgi apparatus]
   Genes: MAN1C1

154. (No3)
   7.5075e-05 prot_Q9UKM7 [cytosol] + pmet_HMR_7314 [Golgi apparatus] → (alpha-D-mannosyl)6-beta-D-mannosyl-diacetylchitobiosyl-L-asparagine (protein) (C) [Golgi apparatus] + mannose [Golgi apparatus]
   Genes: MAN1B1

155. (No4)
   7.5075e-05 prot_O60476 [cytosol] + pmet_HMR_7314 [Golgi apparatus] → (alpha-D-mannosyl)6-beta-D-mannosyl-diacetylchitobiosyl-L-asparagine (protein) (C) [Golgi apparatus] + mannose [Golgi apparatus]
   Genes: MAN1A2

156. (No2)
   7.5075e-05 prot_Q9NR34 [cytosol] + pmet_HMR_7309 [Golgi apparatus] → (alpha-D-mannosyl)7-beta-D-mannosyl-diacetylchitobiosyl-L-asparagine, isoform C (protein) [Golgi apparatus] + mannose [Golgi apparatus]
   Genes: MAN1C1

157. (No3)
   7.5075e-05 prot_Q9UKM7 [cytosol] + pmet_HMR_7309 [Golgi apparatus] → (alpha-D-mannosyl)7-beta-D-mannosyl-diacetylchitobiosyl-L-asparagine, isoform C (protein) [Golgi apparatus] + mannose [Golgi apparatus]
   Genes: MAN1B1

158. (No4)
   7.5075e-05 prot_O60476 [cytosol] + pmet_HMR_7309 [Golgi apparatus] → (alpha-D-mannosyl)7-beta-D-mannosyl-diacetylchitobiosyl-L-asparagine, isoform C (protein) [Golgi apparatus] + mannose [Golgi apparatus]
   Genes: MAN1A2

159. (arm)
   (alpha-D-mannosyl)7-beta-D-mannosyl-diacetylchitobiosyl-L-asparagine, isoform B (protein) + H2O → pmet_HMR_7311  (Golgi apparatus)
   Genes: MAN1A1 or MAN1C1 or MAN1B1 or MAN1A2

160. (No1)
   7.5075e-05 prot_P33908 [cytosol] + pmet_HMR_7311 [Golgi apparatus] → (alpha-D-mannosyl)6-beta-D-mannosyl-diacetylchitobiosyl-L-asparagine (protein) (B1) [Golgi apparatus] + mannose [Golgi apparatus]
   Genes: MAN1A1

161. (arm)
   (alpha-D-mannosyl)6-beta-D-mannosyl-diacetylchitobiosyl-L-asparagine (protein) (B1) + H2O → pmet_HMR_7316  (Golgi apparatus)
   Genes: MAN1A1 or MAN1C1 or MAN1B1 or MAN1A2

162. (No1)
   7.5075e-05 prot_P33908 [cytosol] + pmet_HMR_7316 [Golgi apparatus] → (alpha-D-mannosyl)5-beta-D-mannosyl-diacetylchitobiosyl-L-asparagine (protein) (B1) [Golgi apparatus] + mannose [Golgi apparatus]
   Genes: MAN1A1

163. (No2)
   7.5075e-05 prot_Q9NR34 [cytosol] + pmet_HMR_7316 [Golgi apparatus] → (alpha-D-mannosyl)5-beta-D-mannosyl-diacetylchitobiosyl-L-asparagine (protein) (B1) [Golgi apparatus] + mannose [Golgi apparatus]
   Genes: MAN1C1

164. (No3)
   7.5075e-05 prot_Q9UKM7 [cytosol] + pmet_HMR_7316 [Golgi apparatus] → (alpha-D-mannosyl)5-beta-D-mannosyl-diacetylchitobiosyl-L-asparagine (protein) (B1) [Golgi apparatus] + mannose [Golgi apparatus]
   Genes: MAN1B1

165. (No4)
   7.5075e-05 prot_O60476 [cytosol] + pmet_HMR_7316 [Golgi apparatus] → (alpha-D-mannosyl)5-beta-D-mannosyl-diacetylchitobiosyl-L-asparagine (protein) (B1) [Golgi apparatus] + mannose [Golgi apparatus]
   Genes: MAN1A2

166. (No2)
   7.5075e-05 prot_Q9NR34 [cytosol] + pmet_HMR_7311 [Golgi apparatus] → (alpha-D-mannosyl)6-beta-D-mannosyl-diacetylchitobiosyl-L-asparagine (protein) (B1) [Golgi apparatus] + mannose [Golgi apparatus]
   Genes: MAN1C1

167. (No3)
   7.5075e-05 prot_Q9UKM7 [cytosol] + pmet_HMR_7311 [Golgi apparatus] → (alpha-D-mannosyl)6-beta-D-mannosyl-diacetylchitobiosyl-L-asparagine (protein) (B1) [Golgi apparatus] + mannose [Golgi apparatus]
   Genes: MAN1B1

168. (No4)
   7.5075e-05 prot_O60476 [cytosol] + pmet_HMR_7311 [Golgi apparatus] → (alpha-D-mannosyl)6-beta-D-mannosyl-diacetylchitobiosyl-L-asparagine (protein) (B1) [Golgi apparatus] + mannose [Golgi apparatus]
   Genes: MAN1A2

169. (arm)
   (alpha-D-mannosyl)7-beta-D-mannosyl-diacetylchitobiosyl-L-asparagine, isoform B (protein) + H2O → pmet_HMR_7312  (Golgi apparatus)
   Genes: MAN1A1 or MAN1C1 or MAN1B1 or MAN1A2

170. (No1)
   7.5075e-05 prot_P33908 [cytosol] + pmet_HMR_7312 [Golgi apparatus] → (alpha-D-mannosyl)6-beta-D-mannosyl-diacetylchitobiosyl-L-asparagine (protein) (B2) [Golgi apparatus] + mannose [Golgi apparatus]
   Genes: MAN1A1

171. (No2)
   7.5075e-05 prot_Q9NR34 [cytosol] + pmet_HMR_7312 [Golgi apparatus] → (alpha-D-mannosyl)6-beta-D-mannosyl-diacetylchitobiosyl-L-asparagine (protein) (B2) [Golgi apparatus] + mannose [Golgi apparatus]
   Genes: MAN1C1

172. (No3)
   7.5075e-05 prot_Q9UKM7 [cytosol] + pmet_HMR_7312 [Golgi apparatus] → (alpha-D-mannosyl)6-beta-D-mannosyl-diacetylchitobiosyl-L-asparagine (protein) (B2) [Golgi apparatus] + mannose [Golgi apparatus]
   Genes: MAN1B1

173. (No4)
   7.5075e-05 prot_O60476 [cytosol] + pmet_HMR_7312 [Golgi apparatus] → (alpha-D-mannosyl)6-beta-D-mannosyl-diacetylchitobiosyl-L-asparagine (protein) (B2) [Golgi apparatus] + mannose [Golgi apparatus]
   Genes: MAN1A2

174. (arm)
   H2O + PA6 → pmet_HMR_7580  (extracellular)
   Genes: FUCA2 or FUCA1

175. (No1)
   pmet_HMR_7580 [extracellular] + 1.6244e-05 prot_Q9BTY2 [cytosol] → 6-deoxy-L-galactose [extracellular] + de-Fuc form of PA6 [extracellular]
   Genes: FUCA2

176. (No2)
   pmet_HMR_7580 [extracellular] + 1.6244e-05 prot_P04066 [cytosol] → 6-deoxy-L-galactose [extracellular] + de-Fuc form of PA6 [extracellular]
   Genes: FUCA1

177. (arm)
   H2O + PA6 → pmet_HMR_7582  (lysosome)
   Genes: FUCA2 or FUCA1

178. (No1)
   1.6244e-05 prot_Q9BTY2 [cytosol] + pmet_HMR_7582 [lysosome] → 6-deoxy-L-galactose [lysosome] + de-Fuc form of PA6 [lysosome]
   Genes: FUCA2

179. (No1)
   de-Fuc form of PA6 [lysosome] + H2O [lysosome] + 1.6614e-07 prot_P20933 [cytosol] → L-asparagine [lysosome] + de-Fuc form of PA6 (wo peptide linkage) [lysosome]
   Genes: AGA

180. (No1)
   de-Fuc form of PA6 (wo peptide linkage) [lysosome] + H2O [lysosome] + 6.2704e-07 prot_Q8NFI3 [cytosol] → de-Fuc, GlcNAc removed PA6 (wo peptide linkage) [lysosome] + N-acetylglucosamine [lysosome]
   Genes: ENGASE

181. (arm)
   de-Fuc, GlcNAc removed PA6 (wo peptide linkage) + 2 H2O → pmet_HMR_7576  (lysosome)
   Genes: CTSA or NEU2 or NEU3 or GLB1 or NEU4 or NEU1

182. (No1)
   pmet_HMR_7576 [lysosome] + 1.5632e-07 prot_P10619 [cytosol] → l2n2m2mn [lysosome] + 2 N-acetylneuraminate [lysosome]
   Genes: CTSA

183. (No1)
   2 H2O [lysosome] + l2n2m2mn [lysosome] + 1.5632e-07 prot_P16278 [cytosol] + 1.5632e-07 prot_P10619 [cytosol] + 1.5632e-07 prot_Q99519 [cytosol] + 1.5632e-07 prot_P34059 [cytosol] → 2 galactose [lysosome] + n2m2mn [lysosome]
   Genes: CTSA and GALNS and GLB1 and NEU1

184. (arm)
   2 H2O + n2m2mn → pmet_HMR_7578  (lysosome)
   Genes: HEXB or HEXD or HEXA

185. (No1)
   0.00010443 prot_P07686 [cytosol] + pmet_HMR_7578 [lysosome] → (alpha-D-mannosyl)2-beta-D-mannosyl-N-acetylglucosamine [lysosome] + 2 N-acetylglucosamine [lysosome]
   Genes: HEXB

186. (arm)
   (alpha-D-mannosyl)2-beta-D-mannosyl-N-acetylglucosamine + 2 H2O → pmet_HMR_7428  (lysosome)
   Genes: MAN2B2 or MAN2B1 or MAN2C1

187. (No1)
   pmet_HMR_7428 [lysosome] + 6.2704e-07 prot_Q9Y2E5 [cytosol] → beta-1,4-mannose-N-acetylglucosamine [lysosome] + 2 mannose [lysosome]
   Genes: MAN2B2

188. (No1)
   beta-1,4-mannose-N-acetylglucosamine [lysosome] + H2O [lysosome] + 6.2704e-07 prot_O00462 [cytosol] → mannose [lysosome] + N-acetylglucosamine [lysosome]
   Genes: MANBA

189. (No2)
   pmet_HMR_7428 [lysosome] + 6.2704e-07 prot_O00754 [cytosol] → beta-1,4-mannose-N-acetylglucosamine [lysosome] + 2 mannose [lysosome]
   Genes: MAN2B1

190. (No3)
   pmet_HMR_7428 [lysosome] + 6.2704e-07 prot_Q9NTJ4 [cytosol] → beta-1,4-mannose-N-acetylglucosamine [lysosome] + 2 mannose [lysosome]
   Genes: MAN2C1

191. (No2)
   0.00010443 prot_Q8WVB3 [cytosol] + pmet_HMR_7578 [lysosome] → (alpha-D-mannosyl)2-beta-D-mannosyl-N-acetylglucosamine [lysosome] + 2 N-acetylglucosamine [lysosome]
   Genes: HEXD

192. (No3)
   0.00010443 prot_P06865 [cytosol] + pmet_HMR_7578 [lysosome] → (alpha-D-mannosyl)2-beta-D-mannosyl-N-acetylglucosamine [lysosome] + 2 N-acetylglucosamine [lysosome]
   Genes: HEXA

193. (No2)
   pmet_HMR_7576 [lysosome] + 1.2077e-05 prot_Q9Y3R4 [cytosol] → l2n2m2mn [lysosome] + 2 N-acetylneuraminate [lysosome]
   Genes: NEU2

194. (No3)
   pmet_HMR_7576 [lysosome] + 1.2077e-05 prot_Q9UQ49 [cytosol] → l2n2m2mn [lysosome] + 2 N-acetylneuraminate [lysosome]
   Genes: NEU3

195. (No4)
   0.027778 prot_P16278 [cytosol] + pmet_HMR_7576 [lysosome] → l2n2m2mn [lysosome] + 2 N-acetylneuraminate [lysosome]
   Genes: GLB1

196. (No5)
   pmet_HMR_7576 [lysosome] + 1.2077e-05 prot_Q8WWR8 [cytosol] → l2n2m2mn [lysosome] + 2 N-acetylneuraminate [lysosome]
   Genes: NEU4

197. (No6)
   pmet_HMR_7576 [lysosome] + 1.2077e-05 prot_Q99519 [cytosol] → l2n2m2mn [lysosome] + 2 N-acetylneuraminate [lysosome]
   Genes: NEU1

198. (No2)
   1.6244e-05 prot_P04066 [cytosol] + pmet_HMR_7582 [lysosome] → 6-deoxy-L-galactose [lysosome] + de-Fuc form of PA6 [lysosome]
   Genes: FUCA1

199. (No1)
   H2O [lysosome] + n2m2nmasn [lysosome] + 1.6614e-07 prot_P20933 [cytosol] → L-asparagine [lysosome] + n2m2nm [lysosome]
   Genes: AGA

200. (No1)
   H2O [lysosome] + n2m2nm [lysosome] + 6.2704e-07 prot_Q8NFI3 [cytosol] → n2m2nmn [lysosome] + N-acetylglucosamine [lysosome]
   Genes: ENGASE

201. (arm)
   3 H2O + n2m2nmn → pmet_HMR_7587  (lysosome)
   Genes: HEXB or HEXD or HEXA

202. (No1)
   0.00010443 prot_P07686 [cytosol] + pmet_HMR_7587 [lysosome] → (alpha-D-mannosyl)2-beta-D-mannosyl-N-acetylglucosamine [lysosome] + 3 N-acetylglucosamine [lysosome]
   Genes: HEXB

203. (No2)
   0.00010443 prot_Q8WVB3 [cytosol] + pmet_HMR_7587 [lysosome] → (alpha-D-mannosyl)2-beta-D-mannosyl-N-acetylglucosamine [lysosome] + 3 N-acetylglucosamine [lysosome]
   Genes: HEXD

204. (No3)
   0.00010443 prot_P06865 [cytosol] + pmet_HMR_7587 [lysosome] → (alpha-D-mannosyl)2-beta-D-mannosyl-N-acetylglucosamine [lysosome] + 3 N-acetylglucosamine [lysosome]
   Genes: HEXA

205. Alpha-Mannosidase (No1)
   2 H2O + (alpha-D-mannosyl)2-beta-D-mannosyl-N-acetylglucosamine + 6.2704e-07 prot_Q9NTJ4 → 2 mannose + beta-1,4-mannose-N-acetylglucosamine  (cytosol)
   Genes: MAN2C1

206. Endo-Beta-N-Acetylglucosaminidase (No1)
   H2O + de-Fuc form of PA6 (wo peptide linkage) + 6.2704e-07 prot_Q8NFI3 → N-acetylglucosamine + de-Fuc, GlcNAc removed PA6 (wo peptide linkage)  (cytosol)
   Genes: ENGASE

207. Sialidase (arm)
   2 H2O + de-Fuc, GlcNAc removed PA6 (wo peptide linkage) → pmet_SIAASE  (cytosol)
   Genes: NEU2 or NEU4

208. Sialidase (No1)
   1.2077e-05 prot_Q9Y3R4 + pmet_SIAASE → 2 N-acetylneuraminate + l2n2m2mn  (cytosol)
   Genes: NEU2

209. Sialidase (No2)
   1.2077e-05 prot_Q8WWR8 + pmet_SIAASE → 2 N-acetylneuraminate + l2n2m2mn  (cytosol)
   Genes: NEU4

210. Endo-Beta-N-Acetylglucosaminidase (No1)
   H2O + n2m2nm + 6.2704e-07 prot_Q8NFI3 → N-acetylglucosamine + n2m2nmn  (cytosol)
   Genes: ENGASE

211. HMR_7258
   dehydrodolichol-diphosphate + H2O → dehydrodolichol-phosphate + H+ + Pi  (cytosol)

212. HMR_7259
   dehydrodolichol-phosphate + H2O → dehydrodolichol + Pi  (cytosol)

213. HMR_7260
   dehydrodolichol + H+ + NADPH → dolichol + NADP+  (cytosol)

214. Farnesyltranstransferase (Trans, Trans, Cis-Geranylgeranyl Diphosphate-Generating), EC 6.3.2.17
   farnesyl-PP + isopentenyl-pPP → PPi + trans,trans,cis-geranyl-geranyl-pp  (cytosol)

215. (arm)
   PPi + trans,trans,cis-geranyl-geranyl-pp → pmet_HMR_1532  (cytosol)
   Genes: GGPS1 or FDPS

216. (No1)
   pmet_HMR_1532 + 2.8935e-08 prot_O95749 → dimethylallyl-PP + farnesyl-PP  (cytosol)
   Genes: GGPS1

217. (reversible) (arm)
   dimethylallyl-PP + farnesyl-PP → pmet_HMR_1532_REV  (cytosol)
   Genes: GGPS1 or FDPS

218. (reversible) (No1)
   2.8935e-08 prot_O95749 + pmet_HMR_1532_REV → PPi + trans,trans,cis-geranyl-geranyl-pp  (cytosol)
   Genes: GGPS1

219. (No1)
   16 isopentenyl-pPP + trans,trans,cis-geranyl-geranyl-pp + 2.8935e-08 prot_Q86SQ9 → dehydrodolichol-diphosphate + 16 PPi  (cytosol)
   Genes: DHDDS

220. (reversible) (No2)
   2.8935e-08 prot_P14324 + pmet_HMR_1532_REV → PPi + trans,trans,cis-geranyl-geranyl-pp  (cytosol)
   Genes: FDPS

221. (No2)
   pmet_HMR_1532 + 2.8935e-08 prot_P14324 → dimethylallyl-PP + farnesyl-PP  (cytosol)
   Genes: FDPS

Subsystem: N-glycan metabolism